Organism: Plasticicumulans lactativorans. Proteins placed by automatic annotation (unreviewed entries).

Other members. Genes: EV699_101210 (A0A4R2L8D3), EV699_101211 (A0A4R2LBT0)

Pathway: methylamine degradation (one-carbon metabolism) in Plasticicumulans lactativorans.
